L-aspartate biosynthesis

Organism: Dianthus caryophyllus
Source: CarnationCyc enzyme list, placed on PMN pathways by enzyme name (computationally predicted pathway/genome database)

Identifier: ASPARTATESYN-PWY
Synonyms: L-aspartate biosynthesis and degradation
Pathway class: L-aspartate Biosynthesis
Part of: superpathway of L-threonine biosynthesis; superpathway of L-isoleucine biosynthesis I
Linked pathways: L-aspartate -> L-homoserine biosynthesis -> NAD de novo biosynthesis I (from aspartate) -> Amino Acid Biosynthesis -> phosphopantothenate biosynthesis I; oxaloacetate -> TCA cycle I (prokaryotic)
Evidence in the reference record: experimental

Summary (from the reference record of this pathway):
In addition to be a building block for protein synthesis, aspartate, along with glutamate, glutamine, and asparagine are used to transport nitrogen through out the plant, and they represent 70% total free amino acids in Arabidopsis. Nitrogen is first assimilated from the soil into glutamine and glutamate via glutamine synthetase and glutamate synthase, and later into aspartate and asparagine via aspartate aminotransferase and asparagine synthetase. There are six genes in Arabidopsis that encode aspartate aminotransferase, two for the cytosolic isoform (ASP2 and ASP4), two (ASP5 and AtAAT) for the chloroplast, one (ASP1) for mitochondrial, and one (ASP3) for peroxisomal. ASP2 encodes the major cytosolic isoform. It is responsible for synthesizing the bulk of aspartate in the light, which supplies the precursor for asparagine synthesis in the dark[PMID 12068109]. The chloroplast, mitochondrial and peroxisomal isoforms, along with malate dehydrogenase, are predicted to be involved in shuttling reducing powers (NADH) between subcellular compartments via the malate-aspartate shuttle[PMID 16623902].

Reactions in order:
1. oxaloacetate + L-glutamate <=> L-aspartate + 2-oxoglutarate (EC 2.6.1.1; ASPAMINOTRANS-RXN)
   enzyme: aspartate transaminase, encoded by DCA38044, DCA38513, DCA51452, DCA2646, DCA55885, DCA27648, DCA27649, DCA40623, DCA28290, DCA40874, DCA53248, DCA41059, DCA32517, DCA53928, DCA41902, DCA41905, DCA58024

Genes (17): DCA38044, DCA38513, DCA51452, DCA2646, DCA55885, DCA27648, DCA27649, DCA40623, DCA28290, DCA40874, DCA53248, DCA41059, DCA32517, DCA53928, DCA41902, DCA41905, DCA58024
